S-adenosyl-L-methionine biosynthesis in Pedobacter africanus

Class: Amino-acid biosynthesis. Proteins placed by automatic annotation (unreviewed entries).

Sub-pathway: S-adenosyl-L-methionine from L-methionine
Step 1 of 1: methionine adenosyltransferase (EC 2.5.1.6). Genes: metK (SAMN04488524_2429, A0A1W2BL84)
  L-methionine + ATP + H2O = S-adenosyl-L-methionine + phosphate + diphosphate [RHEA:21080]
